A KEGG organism pathway
Organism: Candidatus Methylopumilus planktonicus (Prokaryotes > Bacteria > Betaproteobacteria > Methylopumilus)
Derived from the reference map by orthology, which does not show that the pathway is active here.

Reactions
L-Glutamate <=> Ammonia + 2-Oxoglutarate. L-Glutamate + NADP+ + H2O <=> 2-Oxoglutarate + Ammonia + NADPH + H+ (R00248, EC 1.4.1.13). Catalysed by glutamate synthase (NADPH) large chain: gltB (BN1208_1372); glutamate synthase (NADPH) small chain: gltD (BN1208_1371).
L-Glutamine + 2-Oxoglutarate => L-Glutamate. 2 L-Glutamate + NADP+ <=> L-Glutamine + 2-Oxoglutarate + NADPH + H+ (R00114, EC 1.4.1.13). Catalysed by glutamate synthase (NADPH) large chain: gltB; glutamate synthase (NADPH) small chain: gltD.
L-Glutamate => L-Glutamine. ATP + L-Glutamate + Ammonia <=> ADP + Orthophosphate + L-Glutamine (R00253, EC 6.3.1.2). Catalysed by glutamine synthetase: glnA (BN1208_1265).
L-Glutamine => Ammonia + L-Glutamate. L-Glutamine + H2O <=> L-Glutamate + Ammonia (R00256, EC 6.3.5.5). Catalysed by carbamoyl-phosphate synthase large subunit: carB (BN1208_1036); carbamoyl-phosphate synthase small subunit: carA (BN1208_1037).
L-Glutamine => Carbamoyl phosphate. 2 ATP + L-Glutamine + HCO3- + H2O <=> 2 ADP + Orthophosphate + L-Glutamate + Carbamoyl phosphate (R00575, EC 6.3.5.5). Catalysed by carbamoyl-phosphate synthase large subunit: carB; carbamoyl-phosphate synthase small subunit: carA.
L-Glutamine => D-Glucosamine 6-phosphate. L-Glutamine + D-Fructose 6-phosphate <=> L-Glutamate + D-Glucosamine 6-phosphate (R00768, EC 2.6.1.16). Catalysed by glutamine---fructose-6-phosphate transaminase (isomerizing): glmS (BN1208_1389).
L-Glutamine => 5-Phosphoribosylamine. 5-Phosphoribosylamine + Diphosphate + L-Glutamate <=> L-Glutamine + 5-Phospho-alpha-D-ribose 1-diphosphate + H2O (R01072, EC 2.4.2.14). Catalysed by amidophosphoribosyltransferase: purF (BN1208_0713).
L-Alanine <=> Pyruvate. L-Alanine + 2-Oxoglutarate <=> Pyruvate + L-Glutamate (R00258, EC 2.6.1.2). Catalysed by alanine-synthesizing transaminase: yfbQ (BN1208_0642).
L-Aspartate <=> Oxaloacetate. L-Aspartate + 2-Oxoglutarate <=> Oxaloacetate + L-Glutamate (R00355, EC 2.6.1.1). Catalysed by aspartate aminotransferase: aspC (BN1208_0744).
L-Aspartate => Oxaloacetate. L-Aspartate + H2O + Oxygen <=> Oxaloacetate + Ammonia + Hydrogen peroxide (R00357, EC 1.4.3.16). Catalysed by L-aspartate oxidase: nadB (BN1208_0997).
L-Aspartate => N6-(1,2-Dicarboxyethyl)-AMP. GTP + IMP + L-Aspartate <=> GDP + Orthophosphate + N6-(1,2-Dicarboxyethyl)-AMP (R01135, EC 6.3.4.4). Catalysed by adenylosuccinate synthase: purA (BN1208_0877).
N6-(1,2-Dicarboxyethyl)-AMP => Fumarate. N6-(1,2-Dicarboxyethyl)-AMP <=> Fumarate + AMP (R01083, EC 4.3.2.2). Catalysed by adenylosuccinate lyase: purB (BN1208_0449).
L-Aspartate => N-Carbamoyl-L-aspartate. Carbamoyl phosphate + L-Aspartate <=> Orthophosphate + N-Carbamoyl-L-aspartate (R01397, EC 2.1.3.2). Catalysed by aspartate carbamoyltransferase catalytic subunit: BN1208_0389.
L-Aspartate => N-(L-Arginino)succinate. ATP + L-Citrulline + L-Aspartate <=> AMP + Diphosphate + N-(L-Arginino)succinate (R01954, EC 6.3.4.5). Catalysed by argininosuccinate synthase: argG (BN1208_0695).
N-(L-Arginino)succinate => Fumarate. N-(L-Arginino)succinate <=> Fumarate + L-Arginine (R01086, EC 4.3.2.1). Catalysed by argininosuccinate lyase: argH (BN1208_0016).

The pathway described above: Alanine, aspartate and glutamate metabolism - Candidatus Methylopumilus planktonicus
KEGG pathway mbat00250
Class: Metabolism > Amino acid metabolism
